DNA replication in Pigmentiphaga kullae

Class: Genetic information processing. Proteins placed by automatic annotation (unreviewed entries).

Member: ribonucleoside-diphosphate reductase (EC 1.17.4.1). Genes: EV675_5736 (A0A4Q7N6N2), EV675_5735 (A0A4V2F2C1)
  a 2'-deoxyribonucleoside 5'-diphosphate + [thioredoxin]-disulfide + H2O = a ribonucleoside 5'-diphosphate + [thioredoxin]-dithiol [RHEA:23252]
